S-adenosylmethioninamine biosynthesis in Psilopogon haemacephalus

Class: Amine and polyamine biosynthesis. Proteins placed by automatic annotation (unreviewed entries).

Sub-pathway: S-adenosylmethioninamine from S-adenosyl-L-methionine
Step 1 of 1: adenosylmethionine decarboxylase (EC 4.1.1.50). Genes: Amd1 (PSIHAE_R11966, A0A7K9CCC3)
  S-adenosyl-L-methionine + H(+) = S-adenosyl 3-(methylsulfanyl)propylamine + CO2 [RHEA:15981]
